EMBL GEMs Sulfurimonas autotrophica DSM 16294: Murein Recycling
Organism: Sulfurimonas autotrophica DSM 16294
22 reactions and 12 genes.
The model file names no subsystems; reactions are grouped by the subsystem or pathway that their identifiers have in BiGG, VMH, KEGG or MetaCyc, so a group may be only a fragment of its pathway.

1. Murein D,D-endopeptidase (murein4px4px4p) (periplasm)
   H2O + Three disacharide linked murein units (tetrapeptide crosslinked tetrapeptide (A2pm->D-ala) & tetrapeptide corsslinked tetrapeptide (A2pm->D-ala)) (middle of chain) → Three disacharide linked murein units (tetrapeptide crosslinked tetrapeptide (A2pm->D-ala), one uncrosslinked tetrapaptide) (middle of chain)  (periplasm)

2. Murein lytic transglycosylase (murein4px4p4p) (periplasm)
   Three disacharide linked murein units (tetrapeptide crosslinked tetrapeptide (A2pm->D-ala), one uncrosslinked tetrapaptide) (middle of chain) → N-Acetyl-D-glucosamine(anhydrous)N-Acetylmuramyl-tetrapeptide + Two disacharide linked murein units, tetrapeptide corsslinked tetrapeptide (A2pm->D-ala) (middle of chain)  (periplasm)
   Genes: WP_013326333.1 or WP_013326657.1 or WP_013326955.1 or WP_013327211.1

3. GlcNAc-anhMurNAc tetrapeptide transport in via proton symport (periplasm)
   N-Acetyl-D-glucosamine(anhydrous)N-Acetylmuramyl-tetrapeptide [periplasm] + H+ [periplasm] → N-Acetyl-D-glucosamine(anhydrous)N-Acetylmuramyl-tetrapeptide [cytosol] + H+ [cytosol]

4. N-Acetyl-D-glucosamine(anhydrous)N-Acetylmuramyl-tetrapeptide beta -1,4-N-acetylglucosaminidase
   N-Acetyl-D-glucosamine(anhydrous)N-Acetylmuramyl-tetrapeptide + H2O → N-Acetyl-D-glucosamine + 1,6-anhydrous-N-Acetylmuramyl-tetrapeptide  (cytosol)
   Genes: WP_013326278.1

5. N-acetylglucosamine kinase, EC 2.7.1.59
   N-Acetyl-D-glucosamine + ATP → N-Acetyl-D-glucosamine 6-phosphate + ADP + H+  (cytosol)

6. Anhydrous-N-Acetylmuramyl-tetrapeptide L,D-carboxypeptidase
   1,6-anhydrous-N-Acetylmuramyl-tetrapeptide + H2O → D-Alanine + 1,6-anhydrous-N-Acetylmuramyl-tripeptide  (cytosol)

7. Anhydrous-N-Acetylmuramyl-tripeptide amidase
   1,6-anhydrous-N-Acetylmuramyl-tripeptide + H2O → L-alanine-D-glutamate-meso-2,6-diaminoheptanedioate + 1,6-anhydrous-N-Acetylmuramate  (cytosol)

8. L-alanyl-gamma-D-glutamyl-meso-diaminopimelate hydrolase
   L-alanine-D-glutamate-meso-2,6-diaminoheptanedioate + H2O → Meso-2,6-Diaminoheptanedioate + L-alanine-D-glutamate  (cytosol)

9. L-alanyl-gamma-glutamate epimerase, EC 5.1.1.20
   L-alanine-D-glutamate ⇌ L-alanine-L-glutamate  (cytosol)
   Genes: WP_013326225.1

10. L-alanyl-gamma-L-glutamate peptidase, EC 3.4.13.18
   L-alanine-L-glutamate + H2O → L-Alanine + L-Glutamate  (cytosol)

11. UDP-N-acetylmuramate:L-alanyl-gamma-D-glutamyl-meso-diaminopimelate ligase
   L-alanine-D-glutamate-meso-2,6-diaminoheptanedioate + ATP + UDP-N-acetylmuramate → ADP + H+ + Phosphate + UDP-N-acetylmuramoyl-L-alanyl-D-gamma-glutamyl-meso-2,6-diaminopimelate  (cytosol)

12. 1,6-anhydrous-N-Acetylmuramate kinase
   1,6-anhydrous-N-Acetylmuramate + ATP + H2O → N-acetylmuramate 6-phosphate + ADP + H+  (cytosol)
   Genes: WP_013327817.1

13. Murein D,D-endopeptidase (murein4px4p) (periplasm)
   H2O + Two disacharide linked murein units, tetrapeptide corsslinked tetrapeptide (A2pm->D-ala) (middle of chain) → Two linked disacharide tetrapeptide murein units (uncrosslinked, middle of chain)  (periplasm)

14. Murein lytic transglycosylase (murein4p4p) (periplasm)
   Two linked disacharide tetrapeptide murein units (uncrosslinked, middle of chain) → 2 N-Acetyl-D-glucosamine(anhydrous)N-Acetylmuramyl-tetrapeptide  (periplasm)
   Genes: WP_013326333.1 or WP_013326657.1 or WP_013326955.1 or WP_013327211.1

15. Murein L,D-endopeptidase (murein3px3p) (periplasm)
   H2O + Two disacharide linked murein units, tripeptide crosslinked tripeptide (A2pm->A2pm) (middle of chain) → Two linked disacharide tripeptide murein units (uncrosslinked, middle of chain)  (periplasm)
   Genes: WP_013326180.1 or WP_013326396.1 or WP_013326513.1 or WP_013327563.1 or WP_041675393.1

16. Murein lytic transglycosylase (murein3p3p) (periplasm)
   Two linked disacharide tripeptide murein units (uncrosslinked, middle of chain) → 2 N-Acetyl-D-glucosamine(anhydrous)N-Acetylmuramyl-tripeptide  (periplasm)
   Genes: WP_013326333.1 or WP_013326657.1 or WP_013326955.1 or WP_013327211.1

17. GlcNAc-anhMurNAc tripeptide transport in via proton symport (periplasm)
   N-Acetyl-D-glucosamine(anhydrous)N-Acetylmuramyl-tripeptide [periplasm] + H+ [periplasm] → N-Acetyl-D-glucosamine(anhydrous)N-Acetylmuramyl-tripeptide [cytosol] + H+ [cytosol]

18. N-Acetyl-D-glucosamine(anhydrous)N-Acetylmuramyl-tripeptide amidase
   N-Acetyl-D-glucosamine(anhydrous)N-Acetylmuramyl-tripeptide + H2O → L-alanine-D-glutamate-meso-2,6-diaminoheptanedioate + N-Acetyl-D-glucosamine(anhydrous)N-Acetylmuramic acid  (cytosol)

19. N-Acetyl-D-glucosamine(anhydrous)N-Acetylmuramyl beta -1,4-N-acetylglucosaminidase
   N-Acetyl-D-glucosamine(anhydrous)N-Acetylmuramic acid + H2O → N-Acetyl-D-glucosamine + 1,6-anhydrous-N-Acetylmuramate  (cytosol)
   Genes: WP_013326278.1

20. N-Acetyl-D-glucosamine(anhydrous)N-Acetylmuramyl-tripeptide beta -1,4-N-acetylglucosaminidase
   N-Acetyl-D-glucosamine(anhydrous)N-Acetylmuramyl-tripeptide + H2O → N-Acetyl-D-glucosamine + 1,6-anhydrous-N-Acetylmuramyl-tripeptide  (cytosol)
   Genes: WP_013326278.1

21. Murein L,D-endopeptidase (murein5px3p) (periplasm)
   H2O + Two disacharide linked murein units, pentapeptide corsslinked tripeptide (A2pm->A2pm) (middle of chain) → Two linked disacharide pentapeptide and tripeptide murein units (uncrosslinked, middle of chain)  (periplasm)
   Genes: WP_013326180.1 or WP_013326396.1 or WP_013326513.1 or WP_013327563.1 or WP_041675393.1

22. Murein lytic transglycosylase (murein4p3p) (periplasm)
   Two linked disacharide tetrapeptide and tripeptide murein units (uncrosslinked, middle of chain) → N-Acetyl-D-glucosamine(anhydrous)N-Acetylmuramyl-tripeptide + N-Acetyl-D-glucosamine(anhydrous)N-Acetylmuramyl-tetrapeptide  (periplasm)
   Genes: WP_013326333.1 or WP_013326657.1 or WP_013326955.1 or WP_013327211.1

Genes: WP_013326278.1, WP_013326225.1, WP_013327817.1, WP_013326180.1, WP_013326396.1, WP_013326513.1, WP_013327563.1, WP_041675393.1, WP_013326333.1, WP_013326657.1, WP_013326955.1, WP_013327211.1